Organism: Dichanthelium oligosanthes
Source: PlantRegMap
Method: promoter motif matches that lie in conserved elements or pass the FunTFBS conservation filter

Targets with a functional binding site (FunTFBS) (29):
Do001061.1, Do001073.1, Do001747.1, Do003108.1, Do003298.1, Do003802.1, Do004452.1, Do004950.1, Do006206.1, Do009590.1, Do010211.1, Do010735.1, Do011979.1, Do012140.1, Do014194.1, Do016162.1, Do016349.1, Do018020.1, Do018113.1, Do018894.1, Do019453.1, Do019599.1, Do019849.1, Do021860.1, Do022554.1,
Do023562.1, Do023698.1, Do027150.1, Do027796.1

Targets with a motif in a conserved element (42):
Do001388.1, Do001461.1, Do001627.1, Do002235.1, Do003049.1, Do003133.1, Do005041.1, Do006055.1, Do007252.1, Do007309.1, Do007650.1, Do007986.1, Do008284.1, Do009224.1, Do010236.1, Do010953.1, Do011405.1, Do011813.1, Do013381.1, Do013635.1, Do013671.1, Do014235.1, Do015827.1, Do017123.1, Do017151.1,
Do017194.1, Do020872.1, Do020875.1, Do021533.1, Do021916.1, Do022954.1, Do023164.1, Do023308.1, Do025820.1, Do026771.1, Do027183.1, Do027279.1, Do027718.1, Do027831.1, Do028169.1, Do029482.1, Do029736.1

Regulon: Do012467.1 targets
